Lysine biosynthesis - Leclercia sp. W17
KEGG pathway lee00300
Organism: Leclercia sp. W17 (Prokaryotes > Bacteria > Enterobacteria > Leclercia)
Projected from a reference pathway through KEGG orthologs, so not all of it need apply to this organism.
Class: Metabolism > Amino acid metabolism

## Lysine biosynthesis, succinyl-DAP pathway, aspartate => lysine (module M00016, complete in this genome)
Step 1: L-Aspartate => 4-Phospho-L-aspartate. ATP + L-Aspartate <=> ADP + 4-Phospho-L-aspartate (R00480, EC 2.7.2.4). Catalysed by aspartate kinase: lysC (DVA44_22435); bifunctional aspartokinase / homoserine dehydrogenase 1: DVA44_20515; bifunctional aspartokinase / homoserine dehydrogenase 2: DVA44_23060.
Step 2: 4-Phospho-L-aspartate => L-Aspartate 4-semialdehyde. L-Aspartate 4-semialdehyde + Orthophosphate + NADP+ <=> 4-Phospho-L-aspartate + NADPH + H+ (R02291, EC 1.2.1.11). Catalysed by aspartate-semialdehyde dehydrogenase: asd (DVA44_01570).
Step 3: L-Aspartate 4-semialdehyde => (2S,4S)-4-Hydroxy-2,3,4,5-tetrahydrodipicolinate. L-Aspartate 4-semialdehyde + Pyruvate <=> (2S,4S)-4-Hydroxy-2,3,4,5-tetrahydrodipicolinate + H2O (R10147, EC 4.3.3.7). Catalysed by 4-hydroxy-tetrahydrodipicolinate synthase: DVA44_06290, DVA44_11095, DVA44_12375.
Step 4: (2S,4S)-4-Hydroxy-2,3,4,5-tetrahydrodipicolinate => 2,3,4,5-Tetrahydrodipicolinate. 2,3,4,5-Tetrahydrodipicolinate + NAD+ + H2O <=> (2S,4S)-4-Hydroxy-2,3,4,5-tetrahydrodipicolinate + NADH + H+ (R04198, EC 1.17.1.8). Catalysed by 4-hydroxy-tetrahydrodipicolinate reductase: DVA44_20400. Alternatively: 2,3,4,5-Tetrahydrodipicolinate + NADP+ + H2O <=> (2S,4S)-4-Hydroxy-2,3,4,5-tetrahydrodipicolinate + NADPH + H+ (R04199, EC 1.17.1.8). Catalysed by 4-hydroxy-tetrahydrodipicolinate reductase: DVA44_20400.
Step 5: 2,3,4,5-Tetrahydrodipicolinate => N-Succinyl-2-L-amino-6-oxoheptanedioate. Succinyl-CoA + 2,3,4,5-Tetrahydrodipicolinate + H2O <=> CoA + N-Succinyl-2-L-amino-6-oxoheptanedioate (R04365, EC 2.3.1.117). Catalysed by 2,3,4,5-tetrahydropyridine-2,6-dicarboxylate N-succinyltransferase: dapD (DVA44_19805).
Step 6: N-Succinyl-2-L-amino-6-oxoheptanedioate <=> N-Succinyl-LL-2,6-diaminoheptanedioate. N-Succinyl-LL-2,6-diaminoheptanedioate + 2-Oxoglutarate <=> N-Succinyl-2-L-amino-6-oxoheptanedioate + L-Glutamate (R04475, EC 2.6.1.17). Catalysed by acetylornithine/N-succinyldiaminopimelate aminotransferase: DVA44_01860.
Step 7: N-Succinyl-LL-2,6-diaminoheptanedioate => LL-2,6-Diaminoheptanedioate. N-Succinyl-LL-2,6-diaminoheptanedioate + H2O <=> Succinate + LL-2,6-Diaminoheptanedioate (R02734, EC 3.5.1.18). Catalysed by succinyl-diaminopimelate desuccinylase: DVA44_06325.
Step 8: LL-2,6-Diaminoheptanedioate <=> meso-2,6-Diaminoheptanedioate (R02735, EC 5.1.1.7). Catalysed by diaminopimelate epimerase: DVA44_22725.
Step 9: meso-2,6-Diaminoheptanedioate => L-Lysine. meso-2,6-Diaminoheptanedioate <=> L-Lysine + CO2 (R00451, EC 4.1.1.20). Catalysed by diaminopimelate decarboxylase: DVA44_04465.

## Further reactions
* 2-Oxoadipate <=> L-2-Aminoadipate. L-2-Aminoadipate + 2-Oxoglutarate <=> 2-Oxoadipate + L-Glutamate (R01939, EC 2.6.1.39). Catalysed by 2-aminoadipate transaminase: DVA44_12150.
* meso-2,6-Diaminoheptanedioate => UDP-N-acetylmuramoyl-L-alanyl-gamma-D-glutamyl-meso-2,6-diaminopimelate. ATP + UDP-N-acetylmuramoyl-L-alanyl-D-glutamate + meso-2,6-Diaminoheptanedioate <=> ADP + Orthophosphate + UDP-N-acetylmuramoyl-L-alanyl-gamma-D-glutamyl-meso-2,6-diaminopimelate (R02788, EC 6.3.2.13). Catalysed by UDP-N-acetylmuramoyl-L-alanyl-D-glutamate--2,6-diaminopimelate ligase: DVA44_20180.
* UDP-N-acetylmuramoyl-L-alanyl-gamma-D-glutamyl-meso-2,6-diaminopimelate => UDP-N-acetylmuramoyl-L-alanyl-D-glutamyl-6-carboxy-L-lysyl-D-alanyl-D-alanine. ATP + UDP-N-acetylmuramoyl-L-alanyl-gamma-D-glutamyl-meso-2,6-diaminopimelate + D-Alanyl-D-alanine <=> ADP + Orthophosphate + UDP-N-acetylmuramoyl-L-alanyl-D-glutamyl-6-carboxy-L-lysyl-D-alanyl-D-alanine (R04617, EC 6.3.2.10). Catalysed by UDP-N-acetylmuramoyl-tripeptide--D-alanyl-D-alanine ligase: DVA44_20175.
* L-Homoserine <=> L-Aspartate 4-semialdehyde. L-Homoserine + NAD+ <=> L-Aspartate 4-semialdehyde + NADH + H+ (R01773, EC 1.1.1.3). Catalysed by bifunctional aspartokinase / homoserine dehydrogenase 1: DVA44_20515; bifunctional aspartokinase / homoserine dehydrogenase 2: DVA44_23060.
* L-Homoserine <=> L-Aspartate 4-semialdehyde. L-Homoserine + NADP+ <=> L-Aspartate 4-semialdehyde + NADPH + H+ (R01775, EC 1.1.1.3). Catalysed by bifunctional aspartokinase / homoserine dehydrogenase 1: DVA44_20515; bifunctional aspartokinase / homoserine dehydrogenase 2: DVA44_23060.

## Compounds on the reference map, across all species
Acetyl-CoA; 2-Oxoglutarate; L-Lysine; L-Aspartate; L-Homoserine; 2-Oxoadipate; L-Aspartate 4-semialdehyde; N6-(L-1,3-Dicarboxypropyl)-L-lysine; LL-2,6-Diaminoheptanedioate; meso-2,6-Diaminoheptanedioate; L-2-Aminoadipate; (R)-2-Hydroxybutane-1,2,4-tricarboxylate; 4-Phospho-L-aspartate; L-2-Amino-6-oxoheptanedioate; 2,3,4,5-Tetrahydrodipicolinate; (Z)-But-1-ene-1,2,4-tricarboxylate; L-2-Aminoadipate 6-semialdehyde; N6-Acetyl-LL-2,6-diaminoheptanedioate; N-Succinyl-LL-2,6-diaminoheptanedioate; N-Succinyl-2-L-amino-6-oxoheptanedioate; UDP-N-acetylmuramoyl-L-alanyl-gamma-D-glutamyl-meso-2,6-diaminopimelate; UDP-N-acetylmuramoyl-L-alanyl-D-glutamyl-6-carboxy-L-lysyl-D-alanyl-D-alanine; alpha-Aminoadipoyl-S-acyl enzyme; N-Acetyl-L-2-amino-6-oxopimelate; L-2-Aminoadipate adenylate; Homoisocitrate; L-Pyrrolysine; LysW-gamma-L-alpha-aminoadipate; LysW-gamma-L-alpha-aminoadipyl 6-phosphate; LysW-gamma-L-alpha-aminoadipate 6-semialdehyde; LysW-gamma-L-lysine; (2S,4S)-4-Hydroxy-2,3,4,5-tetrahydrodipicolinate; (2R,3R)-3-Methylornithine; (2R,3R)-3-Methylornithinyl-N6-lysine; (2R,3R)-3-Methylglutamyl-5-semialdehyde-N6-lysine

## Modules complete in this genome
* Lysine biosynthesis, succinyl-DAP pathway, aspartate => lysine (M00016)

## Related pathways
* Glycolysis / Gluconeogenesis; Citrate cycle (TCA cycle); Alanine, aspartate and glutamate metabolism; Glycine, serine and threonine metabolism; Lysine degradation; Peptidoglycan biosynthesis; Pyruvate metabolism
